# Cdca7l
Organism: Mus musculus (translated from human by orthology)
Identifier: Q922M5
Protein name: Cell division cycle-associated 7-like protein

Regulation collected from pathway and interaction resources:
Signalling regulators without a cited paper, each activates Cdca7l: Nek3, Prkaca, Rps6kb1 [PhosphoNetworks, Wang]
Foxp3 (Forkhead box protein P3) regulates transcription of Cdca7l [HTRIdb; PMID 20554955]
Binding partners, no direction known: Cep70 [HuRI, IntAct; PMID 25416956, 29892012, 32296183]; Mdfi [HuRI, IntAct; PMID 25416956, 32296183]; Mlh1 [HINT, HuRI, IntAct; PMID 27229929, 32296183]; Myc [HINT, Lit-BM-17; PMID 15994933, 16829576]; Prdm14 [HuRI, IntAct; PMID 25416956, 32296183]; Zgpat [HINT, HuRI, IntAct; PMID 26871637, 32296183]